Aromatic Compounds Degradation, B Ketoadipate pathway in Xanthomonas maliensis M97
Subsystem of EMBL GEMs Xanthomonas maliensis M97, a genome-scale metabolic model of Xanthomonas maliensis M97. It holds 11 reactions and 11 genes.
The model file names no subsystems; reactions are grouped by the subsystem or pathway that their identifiers have in BiGG, VMH, KEGG or MetaCyc, so a group may be only a fragment of its pathway.

1. 4 hydroxybenzoate NADPHoxygen oxidoreductase  3 hydroxylating, EC 1.14.13.33
   4-Hydroxybenzoate + H+ + NADPH + O2 => H2O + NADP+ + 3,4-Dihydroxybenzoate  (cytosol)
   Genes: WP_022971366.1

2. Protocatechuate 3 4 dioxygenase, EC 1.13.11.3
   O2 + 3,4-Dihydroxybenzoate => 2 H+ + Cis,cis-Butadiene-1,2,4-tricarboxylate  (cytosol)
   Genes: WP_022971378.1 and WP_022971379.1

3. MUCCY kt, EC 5.5.1.2
   H+ + Cis,cis-Butadiene-1,2,4-tricarboxylate => 4-Carboxymuconolactone  (cytosol)
   Genes: WP_038219767.1

4. 4CMLCL kt, EC 4.1.1.44
   H+ + 4-Carboxymuconolactone => CO2 + 5-Oxo-4,5-dihydrofuran-2-acetate  (cytosol)
   Genes: WP_022971382.1

5. 3-oxoadipate enol-lactone hydrolase, EC 3.1.1.24
   H2O + 5-Oxo-4,5-dihydrofuran-2-acetate => H+ + 3-Oxoadipate  (cytosol)
   Genes: WP_031338931.1 or WP_031339126.1

6. 3-oxoadipate CoA-transferase, EC 2.8.3.6
   Succinyl-CoA + 3-Oxoadipate => 3-Oxoadipyl-CoA + Succinate  (cytosol)

7. Coniferyl alcohol dehydrogenase
   NAD+ + Coniferol => H+ + NADH + Coniferyl aldehyde  (cytosol)

8. Coniferyl aldehyde dehydrogenase, EC 1.2.1.68
   H2O + NAD+ + Coniferyl aldehyde => 2 H+ + NADH + Ferulate  (cytosol)
   Genes: WP_022971412.1

9. Feruloyl coenzyme A synthetase  AMP forming, EC 6.2.1.34
   ATP + CoA + Ferulate => AMP + Diphosphate + Feruloyl-CoA  (cytosol)

10. Enoyl coa hydratasealdolase, EC 4.1.2.41
   H2O + Feruloyl-CoA => Acetyl-CoA + Vanillin  (cytosol)
   Genes: WP_022972055.1

11. Vanillateoxygen oxidoreductase  demethylating, EC 1.14.13.82
   H+ + NADH + O2 + Vanillate => Formaldehyde + H2O + NAD+ + 3,4-Dihydroxybenzoate  (cytosol)
   Genes: WP_022971336.1 and WP_022971374.1

Genes: WP_022971382.1, WP_022971366.1, WP_022971412.1, WP_022972055.1, WP_038219767.1, WP_031338931.1, WP_031339126.1, WP_022971378.1, WP_022971379.1, WP_022971336.1, WP_022971374.1